Arginine and proline metabolism - Sulfolobus acidocaldarius SUSAZ
KEGG pathway sacs00330
Organism: Sulfolobus acidocaldarius SUSAZ (Prokaryotes > Archaea > Thermoproteota > Sulfolobus)
Derived from the reference map by orthology, which does not show that the pathway is active here.
Class: Metabolism > Amino acid metabolism

[Polyamine biosynthesis, arginine => agmatine => putrescine => spermidine (module M00133, partly present)]
(1) L-Arginine => Agmatine. Reaction R00566. No gene is listed for this step.
(2) Agmatine => Putrescine. Agmatine + H2O <=> Putrescine + Urea (R01157, EC 3.5.3.11). Catalysed by agmatinase: SUSAZ_03925.
(3) New starting compound: S-Adenosyl-L-methionine => S-Adenosylmethioninamine. S-Adenosyl-L-methionine + H+ <=> S-Adenosylmethioninamine + CO2 (R00178, EC 4.1.1.50). Catalysed by S-adenosylmethionine decarboxylase: SUSAZ_06520, SUSAZ_07410.
(4) S-Adenosylmethioninamine + Putrescine => Spermidine. S-Adenosylmethioninamine + Putrescine <=> 5'-Methylthioadenosine + Spermidine (R01920, EC 2.5.1.16). Catalysed by spermidine synthase: SUSAZ_02890.

[Further reactions]
- L-Glutamate 5-semialdehyde => L-Glutamate. L-Glutamate 5-semialdehyde + NADP+ + H2O <=> L-Glutamate + NADPH + H+ (R13148, EC 1.2.1.88). Catalysed by 1-pyrroline-5-carboxylate dehydrogenase: SUSAZ_00835.
- 4-Guanidinobutanoate <=> 4-Aminobutanoate. 4-Guanidinobutanoate + H2O <=> 4-Aminobutanoate + Urea (R01990, EC 3.5.3.7). Catalysed by guanidinobutyrase: SUSAZ_09735.
- Creatinine <=> Creatine. Creatinine + H2O <=> Creatine (R01884, EC 3.5.2.10). Catalysed by creatinine amidohydrolase: SUSAZ_00715.
- Creatinine => N-Methylhydantoin. Creatinine + H2O <=> N-Methylhydantoin + Ammonia (R02922, EC 3.5.4.21). Catalysed by cytosine/creatinine deaminase: SUSAZ_04985.
- N-Methylhydantoin <=> N-Carbamoylsarcosine. ATP + N-Methylhydantoin + 2 H2O <=> ADP + Orthophosphate + N-Carbamoylsarcosine (R03187, EC 3.5.2.14). Catalysed by N-methylhydantoinase A: SUSAZ_01880; N-methylhydantoinase B: SUSAZ_01875.
- L-Glutamate 5-semialdehyde => L-Glutamate. L-Glutamate 5-semialdehyde + NAD+ + H2O <=> L-Glutamate + NADH + H+ (R00245, EC 1.2.1.88). Catalysed by 1-pyrroline-5-carboxylate dehydrogenase: SUSAZ_00835.
- (S)-1-Pyrroline-5-carboxylate => L-Glutamate. (S)-1-Pyrroline-5-carboxylate + NAD+ + 2 H2O <=> L-Glutamate + NADH + H+ (R00707, EC 1.2.1.88). Catalysed by 1-pyrroline-5-carboxylate dehydrogenase: SUSAZ_00835.
- L-4-Hydroxyglutamate semialdehyde => L-erythro-4-Hydroxyglutamate. L-erythro-4-Hydroxyglutamate + NADH + H+ <=> L-4-Hydroxyglutamate semialdehyde + NAD+ + H2O (R05051, EC 1.2.1.88). Catalysed by 1-pyrroline-5-carboxylate dehydrogenase: SUSAZ_00835.
- L-erythro-4-Hydroxyglutamate => (4R)-4-Hydroxy-2-oxoglutarate. L-erythro-4-Hydroxyglutamate + 2-Oxoglutarate <=> (4R)-4-Hydroxy-2-oxoglutarate + L-Glutamate (R05052, EC 2.6.1.1). Catalysed by aspartate aminotransferase: SUSAZ_06835.
- L-1-Pyrroline-3-hydroxy-5-carboxylate => L-erythro-4-Hydroxyglutamate. L-1-Pyrroline-3-hydroxy-5-carboxylate + NAD+ + 2 H2O <=> L-erythro-4-Hydroxyglutamate + NADH + H+ (R04444, EC 1.2.1.88). Catalysed by 1-pyrroline-5-carboxylate dehydrogenase: SUSAZ_00835.
- L-1-Pyrroline-3-hydroxy-5-carboxylate => L-erythro-4-Hydroxyglutamate. L-1-Pyrroline-3-hydroxy-5-carboxylate + NADP+ + 2 H2O <=> L-erythro-4-Hydroxyglutamate + NADPH + H+ (R04445, EC 1.2.1.88). Catalysed by 1-pyrroline-5-carboxylate dehydrogenase: SUSAZ_00835.
- Peptide => L-Proline. Peptide + H2O <=> L-Proline + Peptide (R00135, EC 3.4.11.5). Catalysed by proline iminopeptidase: SUSAZ_09020.
